EMBL GEMs Deinococcus gobiensis I 0: Energy Metabolism
Organism: Deinococcus gobiensis I 0
5 reactions and 4 genes.
The model file names no subsystems; reactions are grouped by the subsystem or pathway that their identifiers have in BiGG, VMH, KEGG or MetaCyc, so a group may be only a fragment of its pathway.

- FADH2 + Menaquinone 8 -> FAD + Menaquinol 8 in the cytosol. Menaquinone:FAD oxidoreductase, encoded by WP_014684686.1 and WP_014685540.1 and WP_014685541.1.
- 2 Fe3+ [extracellular space] + Ubiquinol [cytosol] -> 2 Fe2+ [extracellular space] + 2 H+ [extracellular space] + Ubiquinone [cytosol]. Quinon:iron(III) oxidoreductase, no gene assigned.
- 2 Flavodoxin reduced + H+ + NADH + 2 NADP+ <-> 2 Flavodoxin semi oxidized + NAD+ + 2 NADPH in the cytosol. Flavodoxin : nadp reductase, no gene assigned.
- FADH2 + 2 NAD+ + Ferredoxin (reduced form 4:2) <-> FAD + 2 NADH + Ferredoxin (oxidized form 4:2) in the cytosol. NAD:FAD oxidoreductase, encoded by WP_014685540.1 and WP_014685541.1.
- 3 H+ [cytosol] + NADH [cytosol] + Ubiquinone [cytosol] -> NAD+ [cytosol] + 2 H+ [extracellular space] + Ubiquinol [cytosol]. NADH dehydrogenase, encoded by WP_014684659.1.

Genes: WP_014684686.1, WP_014685540.1, WP_014685541.1, WP_014684659.1